# Ascorbate and aldarate metabolism - Klebsiella terrigena
KEGG pathway rtg00053
Organism: Klebsiella terrigena (Prokaryotes > Bacteria > Enterobacteria > Klebsiella)
Derived from the reference map by orthology, which does not show that the pathway is active here.
Class: Metabolism > Carbohydrate metabolism

## UDP-GlcA/GalA biosynthesis, UDP-Glc => UDP-GlcA => UDP-GalA (module M00999, complete in this genome)
1. UDP-glucose => UDP-glucuronate. UDP-glucose + H2O + 2 NAD+ <=> UDP-glucuronate + 2 NADH + 2 H+ (R00286, EC 1.1.1.22). Catalysed by UDPglucose 6-dehydrogenase: ugd (NCTC13098_02338).
2. UDP-glucuronate <=> UDP-D-galacturonate (R01385, EC 5.1.3.6). Catalysed by UDP-glucuronate 4-epimerase: rffG_2 (NCTC13098_02343).

## Ascorbate degradation, ascorbate => D-xylulose-5P (module M00550, partly present)
1. Ascorbate => L-Ascorbate 6-phosphate. Protein N(pi)-phospho-L-histidine + Ascorbate <=> Protein histidine + L-Ascorbate 6-phosphate (R07671, EC 2.7.1.194). Catalysed by ascorbate PTS system EIIA or EIIAB component: ulaC_1 (NCTC13098_01965), ulaC_2 (NCTC13098_02409), ulaC_3 (NCTC13098_03645), ulaC_4 (NCTC13098_05839); ascorbate PTS system EIIB component: NCTC13098_01966, NCTC13098_02406, ulaB (NCTC13098_03646), NCTC13098_05049, NCTC13098_05840; ascorbate PTS system EIIC component: ulaA_2 (NCTC13098_02407), ulaA_3 (NCTC13098_03647), ulaA_4 (NCTC13098_05050), ulaA_6 (NCTC13098_05841).
2. L-Ascorbate 6-phosphate => 3-Dehydro-L-gulonate 6-phosphate. Reaction R07677. No gene is listed for this step.
3. 3-Dehydro-L-gulonate 6-phosphate => L-Xylulose 5-phosphate. 3-Dehydro-L-gulonate 6-phosphate + H+ <=> L-Xylulose 5-phosphate + CO2 (R07125, EC 4.1.1.85). Catalysed by 3-dehydro-L-gulonate-6-phosphate decarboxylase: sgbH (NCTC13098_00185).
4. L-Xylulose 5-phosphate => L-Ribulose 5-phosphate. L-Ribulose 5-phosphate <=> L-Xylulose 5-phosphate (R03244, EC 5.1.3.22). Catalysed by L-ribulose-5-phosphate 3-epimerase: ulaE (NCTC13098_00184).
5. L-Ribulose 5-phosphate <=> D-Xylulose 5-phosphate (R05850, EC 5.1.3.4). Catalysed by L-ribulose-5-phosphate 4-epimerase: sgbE (NCTC13098_00183), araD (NCTC13098_06240).

## Further reactions
  L-Gulonate <=> L-Gulono-1,4-lactone. L-Gulono-1,4-lactone + H2O <=> L-Gulonate (R02933, EC 3.1.1.17). Catalysed by gluconolactonase: gnl (NCTC13098_00193).
  D-Glucuronolactone <=> D-Glucarate. D-Glucuronolactone + NAD+ + 2 H2O <=> D-Glucarate + NADH + H+ (R02957, EC 1.2.1.3). Catalysed by aldehyde dehydrogenase (NAD+): NCTC13098_01960.
  D-Glucarate <=> 5-Dehydro-4-deoxy-D-glucarate. D-Glucarate <=> 5-Dehydro-4-deoxy-D-glucarate + H2O (R02752, EC 4.2.1.40). Catalysed by glucarate dehydratase: gudD_1 (NCTC13098_01375).
  2,5-Dioxopentanoate <=> 2-Oxoglutarate. 2,5-Dioxopentanoate + NADP+ + H2O <=> 2-Oxoglutarate + NADPH + H+ (R00264, EC 1.2.1.26, 1.2.1.3). Catalysed by aldehyde dehydrogenase (NAD+): NCTC13098_01960; 2,5-dioxopentanoate dehydrogenase: aldH (NCTC13098_06401).
  5-Dehydro-4-deoxy-D-glucarate <=> 2-Hydroxy-3-oxopropanoate + Pyruvate. 5-Dehydro-4-deoxy-D-glucarate <=> Pyruvate + 2-Hydroxy-3-oxopropanoate (R02754, EC 4.1.2.20). Catalysed by 2-dehydro-3-deoxyglucarate aldolase: garL_2 (NCTC13098_00760).
  2-Hydroxy-3-oxopropanoate + Pyruvate <=> 2-Dehydro-3-deoxy-D-glucarate (R03277, EC 4.1.2.20). Catalysed by 2-dehydro-3-deoxyglucarate aldolase: garL_2.
  D-Glucarate <=> 2-Dehydro-3-deoxy-D-glucarate. D-Glucarate <=> 2-Dehydro-3-deoxy-D-glucarate + H2O (R08056, EC 4.2.1.40). Catalysed by glucarate dehydratase: gudD_1.
  L-Galactonate => D-Tagaturonate. L-Galactonate + NAD+ <=> D-Tagaturonate + NADH + H+ (R12146, EC 1.1.1.414). Catalysed by L-galactonate 5-dehydrogenase: tdh_3 (NCTC13098_06016).
  D-Galactarate <=> 5-Dehydro-4-deoxy-D-glucarate. D-Galactarate <=> 5-Dehydro-4-deoxy-D-glucarate + H2O (R05608, EC 4.2.1.42). Catalysed by galactarate dehydratase: garD_2 (NCTC13098_00755); L-talarate/galactarate dehydratase: rhmD_2 (NCTC13098_03845).
  3-Dehydro-L-gulonate => 3-Dehydro-L-gulonate 6-phosphate. 3-Dehydro-L-gulonate + ATP <=> 3-Dehydro-L-gulonate 6-phosphate + ADP (R07127, EC 2.7.1.53). Catalysed by L-xylulokinase: lyx_1 (NCTC13098_00186).

## Modules complete in this genome
  UDP-GlcA/GalA biosynthesis, UDP-Glc => UDP-GlcA => UDP-GalA (M00999)
